EMBL GEMs Tsukamurella pseudospumae JCM 13375: Carbohydrates and related molecules
Organism: Tsukamurella pseudospumae JCM 13375
3 reactions and 1 gene.
The model file names no subsystems; reactions are grouped by the subsystem or pathway that their identifiers have in BiGG, VMH, KEGG or MetaCyc, so a group may be only a fragment of its pathway.

1. Aldehyde dehydrogenase  propanal  NAD (ALDD3)
   H2O + NAD+ + Propanal => 2 H+ + NADH + Propionate (n-C3:0)  (cytosol)
   Genes: WP_082777829.1

2. Aldehyde dehydrogenase  aminoacetaldehyde  NAD (ALDD31_1)
   H2O + NAD+ + Aminoacetaldehyde => Glycine + H+ + NADH  (cytosol)
   Genes: WP_082777829.1

3. Aldehyde dehydrogenase  hexanal  NAD (ALDD6), EC 1.2.1.3, 1.2.1.36, 1.2.1.48
   H2O + NAD+ + Hexanal => 2 H+ + Hexanoate (n-C6:0) + NADH  (cytosol)
   Genes: WP_082777829.1